PpGpp biosynthesis in Legionella bozemanae

Class: Purine metabolism. Proteins placed by automatic annotation (unreviewed entries).

Sub-pathway: ppGpp from GDP
Step 1 of 1: guanosine-3',5'-bis(diphosphate) 3'-diphosphatase (EC 3.1.7.2). Genes: spoT (Lboz_2858, A0A0W0RJQ5)
  guanosine 3',5'-bis(diphosphate) + H2O = GDP + diphosphate + H(+) [RHEA:14253]
